Organism: Aspergillus phoenicis ATCC 13157. Proteins placed by automatic annotation (unreviewed entries).

Sub-pathway: L-glutamate from 2-oxoglutarate and L-glutamine (NAD(+) route)
Step 1 of 1: glutamate synthase (NADH) (EC 1.4.1.14). Genes: M752DRAFT_333895 (A0A370PS85)
  2 L-glutamate + NAD(+) = L-glutamine + 2-oxoglutarate + NADH + H(+) [RHEA:13753]

Pathway: L-glutamate biosynthesis via GLT pathway (amino-acid biosynthesis) in Aspergillus phoenicis ATCC 13157.
